1-deoxy-D-xylulose 5-phosphate biosynthesis in Chitinophaga agri

Class: Metabolic intermediate biosynthesis. Proteins placed by automatic annotation (unreviewed entries).

Sub-pathway: 1-deoxy-D-xylulose 5-phosphate from D-glyceraldehyde 3-phosphate and pyruvate
Step 1 of 1: 1-deoxy-D-xylulose-5-phosphate synthase (EC 2.2.1.7). Genes: dxs (GWR21_17535, A0A6B9ZIZ2)
  D-glyceraldehyde 3-phosphate + pyruvate + H(+) = 1-deoxy-D-xylulose 5-phosphate + CO2 [RHEA:12605]
